Organism: Homo sapiens

Components:
1. RWDD4 (RWD domain-containing protein 4, UniProt Q6NW29)
2. NOAZFP (Nucleolar atypical zinc finger, UniProt Q9Y3S2)

hu.MAP: huMAP3_04029.1
Evidence: machine learning method evidence used in automatic assertion (ECO:0008004)

Complex: Predicted complex NOAZFP-RWDD4
Complex Portal accession: CPX-12242